folate polyglutamylation II

Organism: Fragaria vesca subsp. Vesca
Source: Fvesca_vescaCyc enzyme list, placed on PMN pathways by enzyme name (computationally predicted pathway/genome database)

Identifier: PWY-2161B-PMN
Pathway class: Folate Biosynthesis
Linked pathways: tetrahydrofolate biosynthesis II

Summary (from the reference record of this pathway):
General background: Folates represent key compounds involved in one-carbon metabolism including the biosynthesis of methionine, purines, thymidylate and panthotenate [PMID 11337394]. In general, tetrahydrofolates have a γ-linked polyglutamyl tail with up to seven residues linked to the first glutamate which are subject to ongoing synthesis and turnover [PMID 11960743]. The polyglutamyl tail has been discussed as critical pre-condition for enzyme activity; whereas in contrast to that most carriers prefer monoglutamates [PMID 11310973] About the pathway: There are two enzymes involved in this pathway, the folylpolyglutamate synthase that catalyzes the conversion of folates to polyglutamates and the γ-glutamyl hydrolase (also referred to as pteroyl-γ-glutamyl hydrolase that catalyzes the opposite reaction. Both folypolylglutamate synthase and γ-glutamyl hydrolase exist in Arabidopsis as small gene families. Three cDNA's encoded for folylpolyglutamate synthetase activity (FPGS) but did not exhibit any dihydrofolate synthetase activity (DHFS). The FPGS in generating the polyglutamylated isoforms prevent the transport of unconjugated tetrahydrofolates and process their cell-compartment-dependent biosynthesis [PMID 11752472]. The γ-glutamyl hydrolase has been shown to exist in Arabidopsis in a small family of genes that are tandemly arranged on chromosome 1. Two out of those three genes encoding for the hydrolase have been recombinant expressed and partially characterized in E. coli. They differ in terms of their cleavage pattern indicating that they may complement each other in hydrolyzing the polyglutamyl tail in vivo [PMID 15961386]. It is also interesting to notice the finding that folate deglutamylation may occur extracellularly in plants although the physiological meaning remains to be determined [PMID 8912628].

Reaction steps:
1. a tetrahydrofolate + n-1 H2O => 5,6,7,8-tetrahydrofolate + n-1 L-glutamate (EC 3.4.19.9; RXN-3741)
   enzyme: Folatepolyglutamate(n), encoded by FvH4_3g18070, FvH4_3g18102, FvH4_5g31540
   follows step 2
2. a folylpolyglutamate(n) + L-glutamate + ATP => a folylpolyglutamate(n) + phosphate + ADP (EC 6.3.2.17; RXN-3742)
   no enzyme is linked to this step in the database

Genes (3): FvH4_3g18070, FvH4_3g18102, FvH4_5g31540
